Monobactam biosynthesis - Shewanella violacea
KEGG pathway svo00261
Organism: Shewanella violacea (Prokaryotes > Bacteria > other Gammaproteobacteria > Shewanella)
Genes are placed on KEGG's reference pathway by orthology. The organism may not use every step.
Class: Metabolism > Biosynthesis of other secondary metabolites

## Reactions
L-Aspartate => 4-Phospho-L-aspartate. ATP + L-Aspartate <=> ADP + 4-Phospho-L-aspartate (R00480, EC 2.7.2.4). Catalysed by aspartate kinase: lysC (SVI_3595); bifunctional aspartokinase / homoserine dehydrogenase 1: thrA (SVI_0975); bifunctional aspartokinase / homoserine dehydrogenase 2: metL (SVI_3739).
Sulfate => Adenylyl sulfate. ATP + Sulfate <=> Diphosphate + Adenylyl sulfate (R00529, EC 2.7.7.4). Catalysed by sulfate adenylyltransferase subunit 1: cysN (SVI_1500); sulfate adenylyltransferase subunit 2: cysD (SVI_1498).
Pyruvate + L-Aspartate 4-semialdehyde => (2S,4S)-4-Hydroxy-2,3,4,5-tetrahydrodipicolinate. L-Aspartate 4-semialdehyde + Pyruvate <=> (2S,4S)-4-Hydroxy-2,3,4,5-tetrahydrodipicolinate + H2O (R10147, EC 4.3.3.7). Catalysed by 4-hydroxy-tetrahydrodipicolinate synthase: dapA-2 (SVI_1917), dapA-3 (SVI_2215).
(2S,4S)-4-Hydroxy-2,3,4,5-tetrahydrodipicolinate => 2,3,4,5-Tetrahydrodipicolinate. 2,3,4,5-Tetrahydrodipicolinate + NAD+ + H2O <=> (2S,4S)-4-Hydroxy-2,3,4,5-tetrahydrodipicolinate + NADH + H+ (R04198, EC 1.17.1.8). Catalysed by 4-hydroxy-tetrahydrodipicolinate reductase: dapB (SVI_3307).
(2S,4S)-4-Hydroxy-2,3,4,5-tetrahydrodipicolinate => 2,3,4,5-Tetrahydrodipicolinate. 2,3,4,5-Tetrahydrodipicolinate + NADP+ + H2O <=> (2S,4S)-4-Hydroxy-2,3,4,5-tetrahydrodipicolinate + NADPH + H+ (R04199, EC 1.17.1.8). Catalysed by 4-hydroxy-tetrahydrodipicolinate reductase: dapB.

## Other genes on the map
asd (SVI_2879): aspartate-semialdehyde dehydrogenase [K00133; EC 1.2.1.11]
